(S)-allantoin degradation in Kroppenstedtia pulmonis

Class: Nitrogen metabolism. Proteins placed by automatic annotation (unreviewed entries).

Sub-pathway: allantoate from (S)-allantoin
Step 1 of 1: allantoinase (EC 3.5.2.5). Genes: allB (GXN76_09720, A0A7D3XR10)
  (S)-allantoin + H2O = allantoate + H(+) [RHEA:17029]
